Pathway: Aminobenzoate degradation - Shewanella halotolerans
KEGG pathway shao00627
Organism: Shewanella halotolerans (Prokaryotes > Bacteria > other Gammaproteobacteria > Shewanella)
Genes are placed on KEGG's reference pathway by orthology. The organism may not use every step.
Only part of this genome's gene assignments is listed here.
Class: Metabolism > Xenobiotics biodegradation and metabolism

Reactions:
  Benzoyl phosphate => Benzoate. Benzoyl phosphate + H2O <=> Benzoate + Orthophosphate (R01421, EC 3.6.1.7). Catalysed by acylphosphatase: K0H81_11705.
  Phenol => 4-Hydroxybenzoate. 4-Hydroxybenzoate <=> Phenol + CO2 (R01238, EC 4.1.1.61). Catalysed by flavin prenyltransferase: K0H81_16390.
